UMP biosynthesis via de novo pathway in Fonsecaea monophora

Class: Pyrimidine metabolism. Proteins placed by automatic annotation (unreviewed entries).

Sub-pathway: (S)-dihydroorotate from bicarbonate
Step 2 of 3: aspartate carbamoyltransferase (EC 2.1.3.2); carbamoyl-phosphate synthase (glutamine-hydrolyzing) (EC 6.3.5.5); carbamoyl-phosphate synthase (ammonia) (EC 6.3.4.16); glutaminase (EC 3.5.1.2). Genes: AYO21_00754 (A0A177FKF9)
  carbamoyl phosphate + L-aspartate = N-carbamoyl-L-aspartate + phosphate + H(+) [RHEA:20013]
  hydrogencarbonate + L-glutamine + 2 ATP + H2O = carbamoyl phosphate + L-glutamate + 2 ADP + phosphate + 2 H(+) [RHEA:18633]
  hydrogencarbonate + NH4(+) + 2 ATP = carbamoyl phosphate + 2 ADP + phosphate + 2 H(+) [RHEA:18029]
  L-glutamine + H2O = L-glutamate + NH4(+) [RHEA:15889]

Sub-pathway: orotate from (S)-dihydroorotate (quinone route)
Step 1 of 1: dihydroorotate dehydrogenase (quinone) (EC 1.3.5.2). Genes: AYO21_01633 (A0A177FKE2)
  (S)-dihydroorotate + a quinone = orotate + a quinol [RHEA:30187]

Sub-pathway: UMP from orotate
Step 1 of 2: orotate phosphoribosyltransferase (EC 2.4.2.10). Genes: AYO21_11833 (A0A177EQ14)
  orotidine 5'-phosphate + diphosphate = orotate + 5-phospho-alpha-D-ribose 1-diphosphate [RHEA:10380]
Step 2 of 2: orotidine-5'-phosphate decarboxylase (EC 4.1.1.23). Genes: AYO21_11315 (A0A177ERA4)
  orotidine 5'-phosphate + H(+) = UMP + CO2 [RHEA:11596]

Not placed at a step:
Other members. Genes: AYO21_08655 (A0A177F0T3)
